A KEGG organism pathway
Organism: Sphingomonas abietis (Prokaryotes > Bacteria > Alphaproteobacteria > Sphingomonas)
The steps and any description are KEGG's general ones. This genome's genes are matched to them by orthology.

[Reaction sequence 1]
Step 1: Propanoyl-CoA => (S)-Methylmalonyl-CoA. ATP + Propanoyl-CoA + HCO3- <=> ADP + Orthophosphate + (S)-Methylmalonyl-CoA (R01859, EC 6.4.1.3). Catalysed by propionyl-CoA carboxylase alpha subunit: PBT88_13230; propionyl-CoA carboxylase beta subunit: PBT88_13265.
Step 2: (S)-Methylmalonyl-CoA <=> (R)-Methylmalonyl-CoA. (R)-Methylmalonyl-CoA <=> (S)-Methylmalonyl-CoA (R02765, EC 5.1.99.1). Catalysed by methylmalonyl-CoA/ethylmalonyl-CoA epimerase: mce (PBT88_13255).
Step 3: (R)-Methylmalonyl-CoA <=> Succinyl-CoA (R00833, EC 5.4.99.2). Catalysed by methylmalonyl-CoA mutase: scpA (PBT88_13250).

[Reaction sequence 2 (genes listed for only part of it)]
Step 1: L-Leucine <=> 4-Methyl-2-oxopentanoate. L-Leucine + 2-Oxoglutarate <=> 4-Methyl-2-oxopentanoate + L-Glutamate (R01090, EC 2.6.1.42). Catalysed by branched-chain amino acid aminotransferase: PBT88_03730.
Step 2: 4-Methyl-2-oxopentanoate + Enzyme N6-(lipoyl)lysine => [Dihydrolipoyllysine-residue (2-methylpropanoyl)transferase] S-(3-methylbutanoyl)dihydrolipoyllysine. 4-Methyl-2-oxopentanoate + Thiamin diphosphate <=> 3-Methyl-1-hydroxybutyl-ThPP + CO2 (R07601, EC 1.2.4.4). Catalysed by 2-oxoisovalerate dehydrogenase E1 component subunit alpha: PBT88_03215; 2-oxoisovalerate dehydrogenase E1 component subunit beta: PBT88_03220. Then: 3-Methyl-1-hydroxybutyl-ThPP + Enzyme N6-(lipoyl)lysine <=> [Dihydrolipoyllysine-residue (2-methylpropanoyl)transferase] S-(3-methylbutanoyl)dihydrolipoyllysine + Thiamin diphosphate (R07602, EC 1.2.4.4). Catalysed by 2-oxoisovalerate dehydrogenase E1 component subunit alpha: PBT88_03215; 2-oxoisovalerate dehydrogenase E1 component subunit beta: PBT88_03220.
Step 3: [Dihydrolipoyllysine-residue (2-methylpropanoyl)transferase] S-(3-methylbutanoyl)dihydrolipoyllysine => 3-Methylbutanoyl-CoA + Enzyme N6-(dihydrolipoyl)lysine. 3-Methylbutanoyl-CoA + Enzyme N6-(dihydrolipoyl)lysine <=> CoA + [Dihydrolipoyllysine-residue (2-methylpropanoyl)transferase] S-(3-methylbutanoyl)dihydrolipoyllysine (R04097, EC 2.3.1.168). Catalysed by 2-oxoisovalerate dehydrogenase E2 component (dihydrolipoyl transacylase): PBT88_03225.
Step 4: Enzyme N6-(dihydrolipoyl)lysine => Enzyme N6-(lipoyl)lysine. Enzyme N6-(dihydrolipoyl)lysine + NAD+ <=> Enzyme N6-(lipoyl)lysine + NADH + H+ (R07618, EC 1.8.1.4). Catalysed by dihydrolipoyl dehydrogenase: lpdA (PBT88_04090), lpdA (PBT88_05335), PBT88_14410.
Step 5: From the product of step 3: 3-Methylbutanoyl-CoA => 3-Methylcrotonyl-CoA. 3-Methylbutanoyl-CoA + FAD <=> 3-Methylcrotonyl-CoA + FADH2 (R04095, EC 1.3.8.4, 1.3.8.7). Catalysed by acyl-CoA dehydrogenase: PBT88_16155; isovaleryl-CoA dehydrogenase: PBT88_17395.
Step 6: 3-Methylcrotonyl-CoA => 3-Methylglutaconyl-CoA. ATP + 3-Methylcrotonyl-CoA + HCO3- <=> ADP + Orthophosphate + 3-Methylglutaconyl-CoA (R04138, EC 6.4.1.4). Catalysed by 3-methylcrotonyl-CoA carboxylase alpha subunit: PBT88_17410; 3-methylcrotonyl-CoA carboxylase beta subunit: PBT88_17400.
Step 7: 3-Methylglutaconyl-CoA <=> (S)-3-Hydroxy-3-methylglutaryl-CoA. Reaction R02085. No gene is listed for this step.
Step 8: (S)-3-Hydroxy-3-methylglutaryl-CoA => Acetoacetate. (S)-3-Hydroxy-3-methylglutaryl-CoA <=> Acetyl-CoA + Acetoacetate (R01360, EC 4.1.3.4). Catalysed by hydroxymethylglutaryl-CoA lyase: PBT88_14235.

[Further reactions]
- L-Leucine <=> 4-Methyl-2-oxopentanoate. L-Leucine + H2O + NAD+ <=> 4-Methyl-2-oxopentanoate + Ammonia + NADH + H+ (R01088, EC 1.4.1.9). Catalysed by leucine dehydrogenase: PBT88_08310.
- 3-Methyl-2-oxobutanoic acid + Thiamin diphosphate => 2-Methyl-1-hydroxypropyl-ThPP. 3-Methyl-2-oxobutanoic acid + Thiamin diphosphate <=> 2-Methyl-1-hydroxypropyl-ThPP + CO2 (R07599, EC 1.2.4.4). Catalysed by 2-oxoisovalerate dehydrogenase E1 component subunit alpha: PBT88_03215; 2-oxoisovalerate dehydrogenase E1 component subunit beta: PBT88_03220.
- 2-Methyl-1-hydroxypropyl-ThPP + Enzyme N6-(lipoyl)lysine <=> [Dihydrolipoyllysine-residue (2-methylpropanoyl)transferase] S-(2-methylpropanoyl)dihydrolipoyllysine + Thiamin diphosphate (R07600, EC 1.2.4.4). Catalysed by 2-oxoisovalerate dehydrogenase E1 component subunit alpha: PBT88_03215; 2-oxoisovalerate dehydrogenase E1 component subunit beta: PBT88_03220.
- (S)-3-Methyl-2-oxopentanoic acid + Thiamin diphosphate => 2-Methyl-1-hydroxybutyl-ThPP. (S)-3-Methyl-2-oxopentanoic acid + Thiamin diphosphate <=> 2-Methyl-1-hydroxybutyl-ThPP + CO2 (R07603, EC 1.2.4.4). Catalysed by 2-oxoisovalerate dehydrogenase E1 component subunit alpha: PBT88_03215; 2-oxoisovalerate dehydrogenase E1 component subunit beta: PBT88_03220.
- Enzyme N6-(lipoyl)lysine + 2-Methyl-1-hydroxybutyl-ThPP => [Dihydrolipoyllysine-residue (2-methylpropanoyl)transferase] S-(2-methylbutanoyl)dihydrolipoyllysine + Thiamin diphosphate. 2-Methyl-1-hydroxybutyl-ThPP + Enzyme N6-(lipoyl)lysine <=> [Dihydrolipoyllysine-residue (2-methylpropanoyl)transferase] S-(2-methylbutanoyl)dihydrolipoyllysine + Thiamin diphosphate (R07604, EC 1.2.4.4). Catalysed by 2-oxoisovalerate dehydrogenase E1 component subunit alpha: PBT88_03215; 2-oxoisovalerate dehydrogenase E1 component subunit beta: PBT88_03220.
- [Dihydrolipoyllysine-residue (2-methylpropanoyl)transferase] S-(2-methylbutanoyl)dihydrolipoyllysine => (S)-2-Methylbutanoyl-CoA + Enzyme N6-(dihydrolipoyl)lysine. (S)-2-Methylbutanoyl-CoA + Enzyme N6-(dihydrolipoyl)lysine <=> CoA + [Dihydrolipoyllysine-residue (2-methylpropanoyl)transferase] S-(2-methylbutanoyl)dihydrolipoyllysine (R03174, EC 2.3.1.168). Catalysed by 2-oxoisovalerate dehydrogenase E2 component (dihydrolipoyl transacylase): PBT88_03225.
- (S)-2-Methylbutanoyl-CoA => 2-Methylbut-2-enoyl-CoA. (S)-2-Methylbutanoyl-CoA + Acceptor <=> 2-Methylbut-2-enoyl-CoA + Reduced acceptor (R03172, EC 1.3.8.7). Catalysed by acyl-CoA dehydrogenase: PBT88_16155.
- 2-Methylbut-2-enoyl-CoA => (2S,3S)-3-Hydroxy-2-methylbutanoyl-CoA. (2S,3S)-3-Hydroxy-2-methylbutanoyl-CoA <=> 2-Methylbut-2-enoyl-CoA + H2O (R04204, EC 4.2.1.17). Catalysed by enoyl-CoA hydratase: PBT88_02190.
- 2-Methylacetoacetyl-CoA => Propanoyl-CoA + Acetyl-CoA. Propanoyl-CoA + Acetyl-CoA <=> CoA + 2-Methylacetoacetyl-CoA (R00927, EC 2.3.1.16). Catalysed by acetyl-CoA acyltransferase: PBT88_02275, PBT88_16215.
- Acetyl-CoA <=> Acetoacetyl-CoA. 2 Acetyl-CoA <=> CoA + Acetoacetyl-CoA (R00238, EC 2.3.1.16, 2.3.1.9). Catalysed by acetyl-CoA C-acetyltransferase: PBT88_16215, PBT88_12400, PBT88_13260; acetyl-CoA acyltransferase: PBT88_02275, PBT88_16215.
- [Dihydrolipoyllysine-residue (2-methylpropanoyl)transferase] S-(2-methylpropanoyl)dihydrolipoyllysine => 2-Methylpropanoyl-CoA + Enzyme N6-(dihydrolipoyl)lysine. 2-Methylpropanoyl-CoA + Enzyme N6-(dihydrolipoyl)lysine <=> CoA + [Dihydrolipoyllysine-residue (2-methylpropanoyl)transferase] S-(2-methylpropanoyl)dihydrolipoyllysine (R02662, EC 2.3.1.168). Catalysed by 2-oxoisovalerate dehydrogenase E2 component (dihydrolipoyl transacylase): PBT88_03225.
- 2-Methylpropanoyl-CoA => 2-Methylprop-2-enoyl-CoA. 2-Methylpropanoyl-CoA + Acceptor <=> 2-Methylprop-2-enoyl-CoA + Reduced acceptor (R02661, EC 1.3.8.7). Catalysed by acyl-CoA dehydrogenase: PBT88_16155.
- 2-Methylprop-2-enoyl-CoA => (S)-3-Hydroxyisobutyryl-CoA. 2-Methylprop-2-enoyl-CoA + H2O <=> (S)-3-Hydroxyisobutyryl-CoA (R04224, EC 4.2.1.17). Catalysed by enoyl-CoA hydratase: PBT88_02190.
- (S)-3-Hydroxyisobutyrate <=> (S)-Methylmalonate semialdehyde. (S)-3-Hydroxyisobutyrate + NAD+ <=> (S)-Methylmalonate semialdehyde + NADH + H+ (R05066, EC 1.1.1.31). Catalysed by 3-hydroxyisobutyrate dehydrogenase: mmsB (PBT88_02185).
- (S)-Methylmalonate semialdehyde => Methylmalonate. (S)-Methylmalonate semialdehyde + NAD+ + H2O <=> Methylmalonate + NADH + H+ (R03869, EC 1.2.1.3). Catalysed by aldehyde dehydrogenase (NAD+): PBT88_11005.
- 3-Methylcrotonyl-CoA <=> 3-Hydroxyisovaleryl-CoA. 3-Hydroxyisovaleryl-CoA <=> 3-Methylcrotonyl-CoA + H2O (R04137, EC 4.2.1.17). Catalysed by enoyl-CoA hydratase: PBT88_02190.
- L-Valine <=> 3-Methyl-2-oxobutanoic acid. L-Valine + 2-Oxoglutarate <=> 3-Methyl-2-oxobutanoic acid + L-Glutamate (R01214, EC 2.6.1.42). Catalysed by branched-chain amino acid aminotransferase: PBT88_03730.
- L-Valine <=> 3-Methyl-2-oxobutanoic acid. L-Valine + H2O + NAD+ <=> 3-Methyl-2-oxobutanoic acid + Ammonia + NADH + H+ (R01434, EC 1.4.1.9). Catalysed by leucine dehydrogenase: PBT88_08310.
- 2-Methyl-3-oxopropanoate => Propanoyl-CoA. 2-Methyl-3-oxopropanoate + CoA + NAD+ <=> Propanoyl-CoA + CO2 + NADH + H+ (R00922, EC 1.2.1.27). Catalysed by malonate-semialdehyde dehydrogenase (acetylating) / methylmalonate-semialdehyde dehydrogenase: PBT88_02205.
- L-Isoleucine <=> (S)-3-Methyl-2-oxopentanoic acid. L-Isoleucine + 2-Oxoglutarate <=> (S)-3-Methyl-2-oxopentanoic acid + L-Glutamate (R02199, EC 2.6.1.42). Catalysed by branched-chain amino acid aminotransferase: PBT88_03730.
- L-3-Aminoisobutanoate <=> (S)-Methylmalonate semialdehyde. L-Alanine + (S)-Methylmalonate semialdehyde <=> Pyruvate + L-3-Aminoisobutanoate (R04187, EC 2.6.1.18). Catalysed by beta-alanine--pyruvate transaminase: PBT88_13480.

[Other genes on the map]
- PBT88_15875: CoA transferase subunit
- PBT88_15865: CoA transferase subunit

This pathway is Valine, leucine and isoleucine degradation - Sphingomonas abietis.
KEGG pathway sabi00280
Class: Metabolism > Amino acid metabolism

[Modules complete in this genome]
- Propanoyl-CoA metabolism, propanoyl-CoA => succinyl-CoA (M00741)
